Polypeptide chain elongation in Anopheles epiroticus

Class: Protein biosynthesis. Proteins placed by automatic annotation (unreviewed entries).

Other members. Genes: AEPI001893 (A0A182P4Q7)
